# D-Amino acid metabolism - Mycolicibacterium madagascariense
KEGG pathway mmag00470
Organism: Mycolicibacterium madagascariense (Prokaryotes > Bacteria > Actinomycetota > Mycolicibacterium)
The steps and any description are KEGG's general ones. This genome's genes are matched to them by orthology.
Class: Metabolism > Metabolism of other amino acids

## Reactions
1-Pyrroline-4-hydroxy-2-carboxylate => 2,5-Dioxopentanoate. 1-Pyrroline-4-hydroxy-2-carboxylate + H2O <=> 2,5-Dioxopentanoate + Ammonia (R02280, EC 3.5.4.22). Catalysed by 1-pyrroline-4-hydroxy-2-carboxylate deaminase: dapA_1 (MMAD_17960).
D-Arginine => 5-Guanidino-2-oxopentanoate. D-Arginine + Acceptor + H2O <=> 5-Guanidino-2-oxopentanoate + Ammonia + Reduced acceptor (R11018, EC 1.4.99.6). Catalysed by D-arginine dehydrogenase: dauA (MMAD_03290).
D-Arginine => D-Ornithine. D-Arginine + H2O <=> D-Ornithine + Urea (R02458, EC 3.5.3.10). Catalysed by guanidinobutyrase / D-arginase: speB_1 (MMAD_13490), speB_3 (MMAD_20140), speB_4 (MMAD_22900).
L-Alanine <=> D-Alanine (R00401, EC 5.1.1.1). Catalysed by alanine racemase: alr (MMAD_12480).
D-Alanine => D-Alanyl-D-alanine. ATP + 2 D-Alanine <=> ADP + Orthophosphate + D-Alanyl-D-alanine (R01150, EC 6.3.2.4). Catalysed by D-alanine-D-alanine ligase: ddl (MMAD_21100), MMAD_33630.
D-Glutamine => D-Glutamate. D-Glutamine + H2O <=> D-Glutamate + Ammonia (R01579, EC 3.5.1.2). Catalysed by phosphoribosylformylglycinamidine synthase subunit PurQ / glutaminase: purQ (MMAD_47060).
LL-2,6-Diaminoheptanedioate <=> meso-2,6-Diaminoheptanedioate (R02735, EC 5.1.1.7). Catalysed by diaminopimelate epimerase: dapF (MMAD_23330).
meso-2,6-Diaminoheptanedioate => L-Lysine. meso-2,6-Diaminoheptanedioate <=> L-Lysine + CO2 (R00451, EC 4.1.1.20). Catalysed by diaminopimelate decarboxylase: lysA (MMAD_40650).

## Compounds on the reference map, across all species
Pyruvate; L-Glutamate; 2-Oxoglutarate; Oxaloacetate; Glycine; L-Alanine; L-Lysine; L-Aspartate; L-Arginine; L-Glutamine; L-Serine; L-Methionine; L-Ornithine; L-Phenylalanine; Acetaldehyde; L-Cysteine; D-Alanine; Putrescine; L-Histidine; L-Proline; Phenylpyruvate; L-Threonine; D-Glutamate; D-Aspartate; 5-Aminopentanoate; 2,5-Dioxopentanoate; D-Ornithine; N-Acetyl-L-glutamate; LL-2,6-Diaminoheptanedioate; meso-2,6-Diaminoheptanedioate; UDP-N-acetylmuramoyl-L-alanyl-D-glutamate; D-Lysine; D-Serine; D-Proline; D-Arginine; D-Cysteine; D-Glutamine; D-Threonine; D-Methionine; D-Alanyl-D-alanine; 5-Amino-2-oxopentanoic acid; Hydroxyproline; 4-Methylthio-2-oxobutanoic acid; Bacitracin; Cadaverine; D-Lombricine; 5-Oxo-D-proline; D-Phenylalanine; N-Phospho-D-lombricine; 6-Amino-2-oxohexanoate; 2-Amino-4-oxopentanoic acid; cis-4-Hydroxy-D-proline; 1-Pyrroline-2-carboxylate; 5-Guanidino-2-oxopentanoate; 5-D-Glutamyl-D-glutamyl-peptide; (2R,4S)-2,4-Diaminopentanoate; O-D-Alanyl-poly(ribitol phosphate); 1-Pyrroline-4-hydroxy-2-carboxylate; D-Alanyl-alanyl-poly(glycerolphosphate); (2R,5S)-2,5-Diaminohexanoate; N-Acetyl-D-phenylalanine; 2-Amino-5-oxohexanoate; Linatine; 2-Oxo-4-hydroxy-5-aminovalerate; Pyrrole-2-carboxylate; D-Histidine; Staphylopine; (2S)-2-Amino-4-{[(1R)-1-carboxy-2-(1H-imidazol-4-yl)ethyl]amino}butanoate; N-Acetyl-D-glutamate

## Related pathways
Glycolysis / Gluconeogenesis; Citrate cycle (TCA cycle); Alanine, aspartate and glutamate metabolism; Glycine, serine and threonine metabolism; Cysteine and methionine metabolism; Lysine biosynthesis; Lysine degradation; Arginine and proline metabolism; Histidine metabolism; Phenylalanine metabolism; Peptidoglycan biosynthesis; Pyruvate metabolism
